EMBL GEMs Flavobacterium soli DSM 19725: Oxidative Phosphorylation
Organism: Flavobacterium soli DSM 19725
10 reactions and 10 genes.
The model file names no subsystems; reactions are grouped by the subsystem or pathway that their identifiers have in BiGG, VMH, KEGG or MetaCyc, so a group may be only a fragment of its pathway.

1. Calcium transport via ABC system (CA2abc), EC 3.6.3.8
   ATP [cytosol] + H2O [cytosol] + Calcium [extracellular space] -> ADP [cytosol] + Calcium [cytosol] + H+ [cytosol] + Phosphate [cytosol]
   Genes: WP_026705726.1

2. Glucose dehydrogenase (ubiquinone-8 as acceptor) (periplasm) (GLCDpp)
   Ubiquinone-8 [cytosol] + D-Glucose [periplasm] + H2O [periplasm] -> Ubiquinol-8 [cytosol] + D-Gluconate [periplasm] + H+ [periplasm]
   Genes: WP_026705073.1

3. NADH dehydrogenase (menaquinone-8 & 0 protons) (NADH10)
   H+ + Menaquinone 8 + NADH -> Menaquinol 8 + NAD+  (cytosol)
   Genes: WP_026704982.1

4. NADH dehydrogenase (ubiquinone-8 ) (NADH5)
   H+ + NADH + Ubiquinone-8 -> NAD+ + Ubiquinol-8  (cytosol)
   Genes: WP_026704982.1

5. NADPH Quinone Reductase (Ubiquinone-8) (NADPHQR2)
   H+ + NADPH + Ubiquinone-8 -> NADP+ + Ubiquinol-8  (cytosol)
   Genes: WP_026704758.1

6. NADPH Quinone Reductase (Menaquinone-8) (NADPHQR3)
   H+ + Menaquinone 8 + NADPH -> Menaquinol 8 + NADP+  (cytosol)
   Genes: WP_026704758.1

7. Thioredoxin reductase (NADPH) (TRDR), EC 1.8.1.9
   H+ + NADPH + Oxidized thioredoxin -> NADP+ + Reduced thioredoxin  (cytosol)
   Genes: WP_026704628.1 or WP_026704700.1 or WP_026705842.1 or WP_026705890.1 or WP_026706447.1 or (WP_026703432.1 and WP_026705842.1)

8. NADH dehydrogenase (demethylmenaquinone-8 & 0 protons) (NADH9)
   2-Demethylmenaquinone 8 + H+ + NADH -> 2-Demethylmenaquinol 8 + NAD+  (cytosol)
   Genes: WP_026704982.1

9. Trimethylamine N-oxide reductase (demethylmenaquinol 8) (TMAOR2e)
   2-Demethylmenaquinol 8 [cytosol] + H+ [extracellular space] + Trimethylamine N-oxide [extracellular space] -> 2-Demethylmenaquinone 8 [cytosol] + H2O [extracellular space] + Trimethylamine [extracellular space]

10. NADPH Quinone Reductase (2-Demethylmenaquinone-8) (NADPHQR4)
   2-Demethylmenaquinone 8 + H+ + NADPH -> 2-Demethylmenaquinol 8 + NADP+  (cytosol)
   Genes: WP_026704758.1